LOC101732565
Organism: Xenopus tropicalis

Ligands in cell-cell communication lists:
lpl: listed by ConnectomeDB2025; inferred from the human pair; PMID 17403372